Isopentenyl diphosphate biosynthesis via DXP pathway in Aliarcobacter butzleri RM4018

Class: Isoprenoid biosynthesis. Proteins placed by automatic annotation (unreviewed entries).

Sub-pathway: isopentenyl diphosphate from 1-deoxy-D-xylulose 5-phosphate
Step 1 of 6: 1-deoxy-D-xylulose-5-phosphate reductoisomerase (EC 1.1.1.267). Genes: dxr (Abu_0161, A8ER71)
  2-C-methyl-D-erythritol 4-phosphate + NADP(+) = 1-deoxy-D-xylulose 5-phosphate + NADPH + H(+) [RHEA:13717]
Step 3 of 6: 4-(cytidine 5'-diphospho)-2-C-methyl-D-erythritol kinase (EC 2.7.1.148). Genes: ispE (Abu_2083, A8EWH7)
  4-CDP-2-C-methyl-D-erythritol + ATP = 4-CDP-2-C-methyl-D-erythritol 2-phosphate + ADP + H(+) [RHEA:18437]
Step 5 of 6: (E)-4-hydroxy-3-methylbut-2-enyl-diphosphate synthase (flavodoxin) (EC 1.17.7.3). Genes: ispG (Abu_0656, A8ESJ7)
  (2E)-4-hydroxy-3-methylbut-2-enyl diphosphate + oxidized [flavodoxin] + H2O + 2 H(+) = 2-C-methyl-D-erythritol 2,4-cyclic diphosphate + reduced [flavodoxin] [RHEA:43604]
Step 6 of 6: 4-hydroxy-3-methylbut-2-enyl diphosphate reductase (EC 1.17.7.4). Genes: ispH (Abu_2050, A8EWE4)
  dimethylallyl diphosphate + 2 oxidized [2Fe-2S]-[ferredoxin] + H2O = (2E)-4-hydroxy-3-methylbut-2-enyl diphosphate + 2 reduced [2Fe-2S]-[ferredoxin] + 2 H(+) [RHEA:24825]
  isopentenyl diphosphate + 2 oxidized [2Fe-2S]-[ferredoxin] + H2O = (2E)-4-hydroxy-3-methylbut-2-enyl diphosphate + 2 reduced [2Fe-2S]-[ferredoxin] + 2 H(+) [RHEA:24488]
